# Acarbose and validamycin biosynthesis - Streptococcus ratti
KEGG pathway srat00525
Organism: Streptococcus ratti (Prokaryotes > Bacteria > Bacilli > Streptococcus)
The steps and any description are KEGG's general ones. This genome's genes are matched to them by orthology.
Class: Metabolism > Biosynthesis of other secondary metabolites

## Reactions
* D-Glucose 1-phosphate => dTDP-glucose. dTTP + D-Glucose 1-phosphate <=> Diphosphate + dTDP-glucose (R02328, EC 2.7.7.24). Catalysed by glucose-1-phosphate thymidylyltransferase: rfbA (FY406_10085).
* dTDP-glucose => dTDP-4-oxo-6-deoxy-D-glucose. dTDP-glucose <=> dTDP-4-oxo-6-deoxy-D-glucose + H2O (R06513, EC 4.2.1.46). Catalysed by dTDP-glucose 4,6-dehydratase: rfbB (FY406_10070).
